Organism: Methanococcus maripaludis S2. Proteins placed by automatic annotation (unreviewed entries).

Sub-pathway: 2-oxobutanoate from pyruvate
Step 1 of 3: (R)-citramalate synthase (EC 2.3.3.21). Genes: cimA (MMP1018, Q6LYH3)
  pyruvate + acetyl-CoA + H2O = (3R)-citramalate + CoA + H(+) [RHEA:19045]

Sub-pathway: L-isoleucine from 2-oxobutanoate
Step 1 of 4: acetolactate synthase (EC 2.2.1.6). Genes: ilvN (MMP0651, Q6LZH7), ilvB (MMP0650, Q6LZH8)
  2 pyruvate + H(+) = (2S)-2-acetolactate + CO2 [RHEA:25249]
Step 4 of 4: branched-chain-amino-acid transaminase (EC 2.6.1.42). Genes: ilvE (MMP0132, Q6M0Y6)
  L-isoleucine + 2-oxoglutarate = (S)-3-methyl-2-oxopentanoate + L-glutamate [RHEA:24801]
  L-leucine + 2-oxoglutarate = 4-methyl-2-oxopentanoate + L-glutamate [RHEA:18321]
  L-valine + 2-oxoglutarate = 3-methyl-2-oxobutanoate + L-glutamate [RHEA:24813]

Pathway: L-isoleucine biosynthesis (amino-acid biosynthesis) in Methanococcus maripaludis S2.
